Xylan Metabolism in Niabella drilacis DSM 25811
Subsystem of EMBL GEMs Niabella drilacis DSM 25811, a genome-scale metabolic model of Niabella drilacis DSM 25811. It holds 6 reactions and 2 genes.
The model file names no subsystems; reactions are grouped by the subsystem or pathway that their identifiers have in BiGG, VMH, KEGG or MetaCyc, so a group may be only a fragment of its pathway.

- H2O + Xylan (4 backbone units, 1 glcur side chain) <-> D-Glucuronate + Xylotetraose in the cytosol. Alpha-glucuronidase, de-branching xylan, no gene assigned.
- 3 H2O + Xylotetraose <-> 4 D-Xylose in the cytosol. Exo-xylosidase, encoded by WP_090389114.1.
- 2 H2O + Xylotriose <-> 3 D-Xylose in the cytosol. Exo-xylosidase, encoded by WP_090389114.1.
- H2O + Xylobiose <-> 2 D-Xylose in the cytosol. Exo-xylosidase, encoded by WP_090389114.1.
- H2O + Xylan (12 backbone units, 3 glcur side chain) -> Xylan (4 backbone units, 1 glcur side chain) + Xylan (8 backbone units, 2 glcur side chain) in the extracellular space. Xylanase (endo-acting) (extracellular), encoded by WP_090390764.1.
- H2O + Xylan (8 backbone units, 2 glcur side chain) -> 2 Xylan (4 backbone units, 1 glcur side chain) in the extracellular space. Xylanase (endo-acting) (extracellular), encoded by WP_090390764.1.

Genes: WP_090390764.1, WP_090389114.1